1,6-anhydro-N-acetylmuramate degradation in Paracidovorax cattleyae

Class: Amino-sugar metabolism. Proteins placed by automatic annotation (unreviewed entries).

Member: anhydro-N-acetylmuramic acid kinase (EC 2.7.1.170). Genes: anmK (SAMN04489708_104212, A0A1H0N569)
  1,6-anhydro-N-acetyl-beta-muramate + ATP + H2O = N-acetyl-D-muramate 6-phosphate + ADP + H(+) [RHEA:24952]
